MapMan bin: Vesicle trafficking > exocytic trafficking > secretory vesicle trafficking > ECHIDNA-YIP trafficking complex > component ECHIDNA
Species: Digitaria exilis
Database: MapMan bin assignment (PLAZA 5.0)
Identifier: 22.5.3.2.1
Parent bin: Vesicle trafficking > exocytic trafficking > secretory vesicle trafficking > ECHIDNA-YIP trafficking complex

Genes assigned to this bin (4):
- Dexi5B01G0015210
- Dexi3B01G0012460
- Dexi3A01G0012360
- Dexi5A01G0015060
